Gut microbiome atlas model msp_0510, a genome-scale metabolic model of [Clostridium] glycyrrhizinilyticum (metagenomic species pangenome msp_0510): subsystems with one or two reactions
The model file names no subsystems; reactions are grouped by the subsystem or pathway that their identifiers have in BiGG, VMH, KEGG or MetaCyc, so a group may be only a fragment of its pathway.

(aminomethyl)phosphonate degradation
- H2O + PPi → 2 Phosphate + 2 H+ in the cytosol. Pyrophosphate phosphohydrolase (EC 3.6.1.1), no gene assigned.

pyruvate fermentation to acetate and lactate I
- NAD + CoA + Pyruvate → NADH + CO2 + Acetyl-CoA in the cytosol. pyruvate:NAD+ 2-oxidoreductase (CoA-acetylating) (EC 1.2.4.1, 1.8.1.4, 2.3.1.12, 1.2.1.51), no gene assigned.

Taurine and hypotaurine metabolism
- Phosphate + Acetyl-CoA + H+ ⇌ CoA + Acetylphosphate in the cytosol. Acetyl-CoA:orthophosphate acetyltransferase (EC 2.3.1.8), no gene assigned.
- ADP + Acetylphosphate → ATP + Acetate + H+ in the cytosol. ATP:acetate phosphotransferase (EC 2.7.2.1, 2.7.2.15), no gene assigned.

superoxide radicals degradation
- 2 O2- → O2 + H2O2 in the cytosol. Superoxide:superoxide oxidoreductase (EC 1.15.1.1), no gene assigned.

glucose and glucose-1-phosphate degradation
- H2O + Glucose-1-phosphate → Phosphate + D-Glucose + H+ in the cytosol. D-Glucose-1-phosphate phosphohydrolase (EC 3.1.3.10), no gene assigned.

D-Alanine metabolism
- L-Alanine ⇌ D-Alanine in the cytosol. L-Alanine racemase (EC 5.1.1.1), no gene assigned.
- ATP + 2 D-Alanine → ADP + Phosphate + H+ + Ala-Ala in the cytosol. D-AlanineD-Alanine ligase (ADP-forming) (EC 6.3.2.4), no gene assigned.

Synthesis and degradation of ketone bodies
- HMG-CoA ⇌ Acetyl-CoA + Acetoacetate in the cytosol. (S)-3-Hydroxy-3-methylglutaryl-CoA acetoacetate-lyase (EC 4.1.3.4), no gene assigned.
- Succinyl-CoA + Acetoacetate ⇌ Succinate + Acetoacetyl-CoA in the cytosol. Succinyl-CoA:3-oxo-acid CoA-transferase (EC 2.8.3.5), no gene assigned.

superpathway of chorismate metabolism
- H2O + GTP → Formate + H+ + 7,8-Dihydroneopterin 3'-triphosphate in the cytosol. GTP 7,8-8,9-dihydrolase (EC 3.5.4.16), no gene assigned.

Sulfur metabolism
- H2O + 3-phosphoadenylylsulfate → Phosphate + H+ + APS in the cytosol. 3'-Phospho-5'-adenylyl sulfate 3'(2')-phosphohydrolase (EC 3.1.3.7), no gene assigned.
- H2O + O2 + S → H+ + Sulfite in the cytosol. Sulfur:oxygen oxidoreductase (EC 1.13.11.18), no gene assigned.

S-methyl-5-thio-alpha-D-ribose 1-phosphate degradation II
- MTTL + O-Acetyl-L-homoserine → Acetate + L-Methionine + H+ in the cytosol. O-Acetyl-L-homoserine acetate-lyase (adding methanethiol) (EC 2.5.1.49, 4.2.99.10), no gene assigned.

sorbitol biosynthesis II
- D-Glucose + D-Fructose → Gluconolactone + Sorbitol in the cytosol. D-Glucose:D-fructose oxidoreductase (EC 1.1.99.28), no gene assigned.

Carbon fixation in photosynthetic organisms
- D-fructose-6-phosphate + Glyceraldehyde3-phosphate ⇌ D-Xylulose5-phosphate + D-Erythrose4-phosphate in the cytosol. D-Fructose 6-phosphate:D-glyceraldehyde-3-phosphate glycolaldehyde (EC 2.2.1.1), no gene assigned.
- Sedoheptulose 1,7-bisphosphate ⇌ Glycerone-phosphate + D-Erythrose4-phosphate in the cytosol. Sedoheptulose 1,7-bisphosphate D-glyceraldehyde-3-phosphate-lyase (EC 4.1.2.13), no gene assigned.

Biotin metabolism
- PPi + Biotinyl-5-AMP → ATP + H+ + BIOT in the cytosol. Biotin:CoA ligase (AMP-forming) (EC 6.2.1.11, 6.3.4.9, 6.3.4.10, 6.3.4.11, 6.3.4.15), no gene assigned.
- Biotinyl-5-AMP + Apo-[carboxylase] → AMP + Holo-[carboxylase] in the cytosol. Biotinyl-5'-AMP:apo-[carboxylase] ligase (AMP-forming) (EC 6.3.4.9, 6.3.4.10, 6.3.4.11, 6.3.4.15), no gene assigned.

Fatty acid elongation
- CoA + 3-Oxohexanoyl-CoA → Acetyl-CoA + Butyryl-CoA in the cytosol. Acetyl-CoA:acetyl-CoA C-acetyltransferase (EC 2.3.1.9, 2.3.1.16), no gene assigned.
- H2O + Palmitoyl-CoA → CoA + H+ + Palmitate in the cytosol. Palmitoyl-CoA hydrolase (EC 3.1.2.2, 3.1.2.22), no gene assigned.

Aminobenzoate degradation
- H2O + Benzoyl phosphate → Phosphate + 2 H+ + Benzoate in the cytosol. Benzoyl phosphate phosphohydrolase (EC 3.6.1.7), no gene assigned.
- NADPH + H+ + Chinone → NADP + Quinol in the cytosol. NADPH:p-benzoquinone oxidoreductase (EC 1.6.5.6, 1.6.5.2), no gene assigned.

succinoglycan biosynthesis
- UDP-galactose + Undecaprenylphosphate ⇌ UMP + alpha-D-Galactosyl-diphosphoundecaprenol in the cytosol. UDP galactose:undecaprenyl-phosphate galactose phosphotransferase (EC 2.7.8.6), no gene assigned.

D-arabinose degradation II
- D-Arabinose ⇌ D-Ribulose in the cytosol. D-Arabinose ketol-isomerase (EC 5.3.1.3), no gene assigned.

4-hydroxyphenylacetate degradation
- 4-Hydroxy-2-ketopimelate ⇌ Pyruvate + 4-Oxobutanoate in the cytosol. 4-hydroxy-2-oxo-heptandioate succinate semialdehyde-lyase (EC 4.1.2.-), no gene assigned.

L-idonate degradation
- NADH + H+ + 5-Dehydrogluconate → NAD + GLCN in the cytosol. D-Gluconate:NAD+ 5-oxidoreductase (EC 1.1.1.69), no gene assigned.
- NADPH + H+ + 5-Dehydrogluconate → NADP + GLCN in the cytosol. D-Gluconate:NADP+ 5-oxidoreductase (EC 1.1.1.69), no gene assigned.

sedoheptulose bisphosphate bypass
- ATP + Sedoheptulose7-phosphate → ADP + Sedoheptulose 1,7-bisphosphate in the cytosol. ATP:Sedoheptulose 7-phosphate 1-phosphotransferase (EC 2.7.1.11), no gene assigned.

L-lysine biosynthesis I
- Pyruvate + L-Aspartate4-semialdehyde → 2 H2O + H+ + Dihydrodipicolinate in the cytosol. L-Aspartate-4-semialdehyde hydro-lyase (adding pyruvate and (EC 4.2.1.52), no gene assigned.

Polyketide sugar unit biosynthesis
- 2-Oxoglutarate + dTDP-4-amino-4,6-dideoxy-D-glucose → L-Glutamate + dTDP-4-oxo-6-deoxy-D-glucose in the cytosol. dTDP-4-amino-4,6-dideoxy-D-glucose:2-oxoglutarate aminotransferase (EC 2.6.1.33), no gene assigned.
- NADPH + H+ + dTDP-3,4-dioxo-2,6-dideoxy-D-glucose ⇌ NADP + dTDP-4-oxo-2,6-dideoxy-D-glucose in the cytosol. dTDP-4-oxo-2,6-dideoxy-D-glucose:NADP+ 3-oxidoreductase (EC 1.1.1.-), no gene assigned.

glycocholate metabolism (bacteria)
- NADH + H+ + 3alpha,12alpha-Dihydroxy-7-oxo-5beta-cholanate → NAD + Cholate in the cytosol. 3alpha,7alpha,12alpha-Trihydroxy-5beta-cholanate:NAD+ (EC 1.1.1.159), no gene assigned.

superpathway of seleno-compound metabolism
- O-Acetyl-L-serine + Selenide ⇌ Acetate + H+ + Selenocysteine in the cytosol. O3-Acetyl-L-serine acetate-lyase (adding hydrogen sulfide) (EC 2.5.1.47), no gene assigned.

Caprolactam degradation
- H2O + 2-Oxepanone → H+ + 6-Hydroxyhexanoate in the cytosol. epsilon-Caprolactone lactonohydrolase (EC 3.1.1.17), no gene assigned.
- NADPH + H+ + 6-Oxohexanoate → NADP + 6-Hydroxyhexanoate in the cytosol. 6-Hydroxyhexanoate:NADP+ oxidoreductase (EC 1.1.1.2), no gene assigned.

D-Arginine and D-ornithine metabolism
- H2O + NADP + 2,4-Diaminopentanoate ⇌ NADPH + NH3 + H+ + 2-Amino-4-oxopentanoate in the cytosol. D-threo-2,4-diaminopentanoate:NADP+ oxidoreductase(phosphorylating) (EC 1.2.1.12, 1.4.1.12), no gene assigned.

enterobacterial common antigen biosynthesis
- 2-Oxoglutarate + dTDP-4-amino-4,6-dideoxy-D-galactose → L-Glutamate + dTDP-4-oxo-6-deoxy-D-glucose in the cytosol. dTDP-4-amino-4,6-dideoxy-D-galactose:2-oxoglutarate aminotransferase (EC 2.6.1.59, 2.6.1.33), no gene assigned.

lactose degradation II
- H2O + 3-Ketolactose → beta-D-Glucose + 3-Keto-beta-D-galactose in the cytosol. 3-Ketolactose galactohydrolase (EC 3.2.1.23), no gene assigned.

Phenylpropanoid biosynthesis
- H2O + beta-D-Glucosyl-2-coumarinate → D-Glucose + 2-Coumarinate in the cytosol. beta-D-Glucosyl-2-coumarinate glucohydrolase (EC 3.2.1.21), no gene assigned.
- S-Adenosyl-L-methionine + 5-Hydroxyferuloyl-CoA ⇌ S-Adenosyl-homocysteine + H+ + Sinapoyl-CoA in the cytosol. S-adenosyl-L-methionine:caffeoyl-CoA 3-O-methyltransferase (EC 2.1.1.104), no gene assigned.

Chlorocyclohexane and chlorobenzene degradation
- H2O + Chloroacetic acid ⇌ H+ + Cl- + Glycolate in the cytosol. Chloroacetic acid halidohydrolase (EC 3.8.1.2, 3.8.1.3), no gene assigned.

Xylene degradation
- Pyruvate + Propanal ⇌ 4-Hydroxy-2-oxohexanoate in the cytosol. 4-hydroxy-2-oxopentanoate aldolase(p-xylene) (EC 4.1.3.-), no gene assigned.

poly(ribitol phosphate) wall teichoic acid biosynthesis I (B. subtilis)
- UDP-N-acetyl-D-mannosamine + Undecaprenyl diphospho N-acetyl-glucosamine ⇌ UDP + N-Acetyl-beta-D-mannosaminyl-1,4-N-acetyl-D- glucosaminyldiphosphoundecaprenol in the cytosol. UDP-N-acetyl-D-mannosamine:N-acetyl-beta-D- (EC 2.4.1.187), no gene assigned.

Butirosin and neomycin biosynthesis
- NADH + FMN + H+ → NAD + FMNH2 in the cytosol. FMNH2:NAD+ oxidoreductase (EC 1.5.1.29), no gene assigned.
- NADPH + FMN + H+ → NADP + FMNH2 in the cytosol. FMNH2:NADP+ oxidoreductase (EC 1.5.1.29), no gene assigned.

Indole alkaloid biosynthesis
- H2O + Polyneuridine aldehyde ⇌ CO2 + Methanol + 16-Epivellosimine in the cytosol. polyneuridine aldehyde hydrolase (decarboxylating) (EC 3.1.1.78), no gene assigned.

Limonene and pinene degradation
- H2O + NAD + Perillaldehyde → NADH + 2 H+ + Perillic acid in the cytosol. Aldehyde:NAD+ oxidoreductase (EC 1.2.1.3), no gene assigned.
- H2O + (4S,7R)-4-Isopropenyl-7-methyl-2-oxo-oxepanone → (3S)-6-Hydroxy-3-isopropenyl-heptanoate in the cytosol. 4-isopropenyl-7-methyloxepan-2-one lactonohydrolase (EC 3.1.1.83), no gene assigned.

Isoflavonoid biosynthesis
- NADPH + H+ + 2'-Hydroformononetin ⇌ NADP + Vestitone in the cytosol. vestitone:NADP+ oxidoreductase (EC 1.3.1.45), no gene assigned.

Biosynthesis of ansamycins
- ribose-5-phosphate + Aminofructose 6-phosphate → Sedoheptulose7-phosphate + Iminoerythrose 4-phosphate in the cytosol. sedoheptulose-7-phosphate:D-glyceraldehyde-3-phosphate (EC 2.2.1.1), no gene assigned.

Biosynthesis of vancomycin group antibiotics
- FMN + (S)-4-Hydroxymandelate → FMNH2 + 4-Hydroxybenzoylformate in the cytosol. rxn04482, no gene assigned.

Naphthalene degradation
- NADH + H+ + 1-Naphthaldehyde → NAD + 1-Naphthalenemethanol in the cytosol. alcohol:NAD+ oxidoreductase (EC 1.1.1.1), no gene assigned.
- NADH + H+ + 2-Naphthaldehyde → NAD + (2-Naphthyl)methanol in the cytosol. alcohol:NAD+ oxidoreductase (EC 1.1.1.1), no gene assigned.

Carotenoid biosynthesis
- NADH + H+ + Abscisic aldehyde → NAD + Xanthoxin in the cytosol. xanthoxin:NAD+ oxidoreductase (EC 1.1.1.288), no gene assigned.

Metabolism of xenobiotics by cytochrome P450
- NADP + 1,2-Dihydronaphthalene-1,2-diol → NADPH + H+ + 1,2-Naphthalenediol in the cytosol. 1,2-Dihydronaphthalene-1,2-diol dehydrogenase (EC 1.3.1.20), no gene assigned.

colanic acid building blocks biosynthesis
- GDP-4-dehydro-D-rhamnose ⇌ GDP-4-keto-6-L-deoxygalactose in the cytosol. rxn04865 (EC 1.1.1.271), no gene assigned.

adenosylcobalamin biosynthesis II (aerobic)
- S-Adenosyl-homocysteine + H+ + Precorrin 2 → S-Adenosyl-L-methionine + Precorrin 1 in the cytosol. S-adenosyl-L-methionine:precorrin-1 C-methyltransferase (EC 2.1.1.107), no gene assigned.
- S-Adenosyl-homocysteine + H+ + Precorrin 1 → S-Adenosyl-L-methionine + UroporphyrinogenIII in the cytosol. S-adenosyl-L-methionine:uroporphyrinogen-III C-methyltransferase (EC 2.1.1.107), no gene assigned.

long-chain fatty acid activation
- ATP + CoA + H+ + Myristic acid → PPi + AMP + Myristoyl-CoA in the cytosol. fatty-acid--CoA ligase (tetradecanoate) (EC 6.2.1.3), no gene assigned.

N-Glycan biosynthesis
- GDP-mannose + Dolichyl phosphate ⇌ GDP + Dolichyl phosphate D-mannose in the cytosol. GDPmannose:dolichyl-phosphate O-beta-D-mannosyltransferase (EC 2.4.1.83), no gene assigned.

S-adenosyl-L-methionine cycle I
- S-Ribosylhomocysteine → Homocysteine + 4-5-dihydroxy-2-3-pentanedione in the cytosol. S-(5-deoxy-D-ribos-5-yl)-L-homocysteine homocysteine-lyase (EC 4.4.1.21), no gene assigned.

Ether lipid metabolism
- Acyl-CoA + 1-Alkyl-sn-glycero-3-phosphate → CoA + 2-Acyl-1-alkyl-sn-glycero-3-phosphate in the cytosol. Acetyl-CoA:1-alkyl-sn-glycero-3-phosphate 2-O-acetyltransferase (EC 2.3.1.51), no gene assigned.

Salmonella enterica serotype O:4 O antigen biosynthesis (group B1)
- CDP-abequose + D-Mannosyl-L-rhamnosyl-D-galactose-1-diphospholipid ⇌ CDP + D-Abequosyl-D-mannosyl-rhamnosyl-D-galactose-1-diphospholipid in the cytosol. CDPabequose:D-mannosyl-L-rhamnosyl-D-galactose-1-diphospholipid (EC 2.4.1.60), no gene assigned.

Glycosphingolipid biosynthesis - ganglio series
- H2O + GM2 → N-Acetyl-D-chondrosamine + GM3 in the cytosol. N-Acetyl-D-galactosaminyl-(N-acetylneuraminyl)-D-galactosyl-D- (EC 3.2.1.52), no gene assigned.

Penicillin and cephalosporin biosynthesis
- H2O + Penam → H+ + Penicilloic acid in the cytosol. Penicillin hydrolase (EC 3.5.2.6), no gene assigned.

UREA CYCLE
- 2 ATP + NH3 + H2CO3 → 2 ADP + Phosphate + H+ + Carbamoylphosphate in the cytosol. rxn07456 (EC 6.3.5.5), no gene assigned.

vancomycin resistance I
- H2O + Ala-Ala ⇌ 2 D-Alanine in the cytosol. D-Ala-D-Ala dipeptidase (EC 3.4.13.22, 3.4.17.14), no gene assigned.

Lipoic acid metabolism
- Octanoyl-ACP + Apoprotein → H+ + ACP + Protein N6-(octanoyl)lysine in the cytosol. octanoyl-[acp]:protein N6-octanoyltransferase (EC 2.3.1.181), no gene assigned.

superpathway of fatty acid biosynthesis II (plant)
- NADH + H+ + (2E)-Hexadecenoyl-[acp] → NAD + Palmitoyl-ACP in the cytosol. enoyl-[acyl-carrier-protein] reductase (NADH) (n-C16:0) (EC 1.3.1.9), no gene assigned.

superpathway of branched chain amino acid biosynthesis
- NADPH + H+ + 2-Aceto-2-hydroxybutanoate → NADP + 2,3-Dihydroxy-3-methylvalerate in the cytosol. ketol-acid reductoisomerase (2-Acetolactate) (EC 1.1.1.86), no gene assigned.

superpathway of phospholipid biosynthesis I (bacteria)
- Glycerol-3-phosphate + strcoa → CoA + 1-octadecanoyl-sn-glycerol 3-phosphate in the cytosol. stearoyl-glycerol-3-phosphate O-acyltransferase (EC 2.3.1.15), no gene assigned.

Flavone and flavonol biosynthesis
- H2O + Luteolin 7-O-[beta-D-glucuronosyl-(1->2)-beta-D-glucuronide]-4'-O-beta-D- glucuronide → Glucuronate + Luteolin 7-O-beta-D-diglucuronide in the cytosol. beta-D-glucuronoside glucuronosohydrolase (EC 3.2.1.31), no gene assigned.

Retinol metabolism
- NADPH + H+ + Retinal → NADP + Retinol in the cytosol. retinol: NADP+ oxidoreductase (EC 1.1.1.-, 1.1.1.300), no gene assigned.
- NADP + 9-cis-Retinol ⇌ NADPH + H+ + 9-cis-Retinal in the cytosol. rxn11894 (EC 1.1.1.-), no gene assigned.

sulfide oxidation III (persulfide dioxygenase)
- H2O + O2 + S-Sulfanylglutathione → GSH + Sulfite in the cytosol. S-sulfanylglutathione:oxygen oxidoreductase (EC 1.13.11.18), no gene assigned.

ketogluconate metabolism
- NADP + L-Sorbosonate ⇌ NADPH + H+ + 2,5-diketo-D-gluconate in the cytosol. 2-dehydro-L-idonate:NADP+ 5-oxidoreductase (EC 1.1.1.274), no gene assigned.

Diterpenoid biosynthesis
- NAD + 3beta-Hydroxy-9beta-pimara-7,15-diene-19,6beta-olide → NADH + H+ + Momilactone A in the cytosol. 3beta-hydroxy-9beta-pimara-7,15-diene-19,6beta-olide:NAD+oxidoreductase (EC 1.1.1.295), no gene assigned.
- NADP + 3beta-Hydroxy-9beta-pimara-7,15-diene-19,6beta-olide ⇌ NADPH + H+ + Momilactone A in the cytosol. 3beta-hydroxy-9beta-pimara-7,15-diene-19,6beta-olide:NADP+oxidoreductase (EC 1.1.1.295), no gene assigned.

ATP biosynthesis
- ADP [cytosol] + Phosphate [cytosol] + 4 H+ [extracellularC] → H2O [cytosol] + ATP [cytosol] + 3 H+ [cytosol]. ATP synthase (four protons for one ATP) (periplasm) (EC 3.6.3.14, 7.1.2.2), no gene assigned.

L-leucine degradation I
- ADP + Phosphate + Isovaleryl-CoA → ATP + CoA + Isovaleric acid in the cytosol. 4-Methyl-2-oxopentanoate:NAD+ oxidoreductase (EC 1.2.1.25), no gene assigned.